phosphatidylglycerol biosynthesis II (non-plastidic)

Organism: Populus trichocarpa
Source: PoplarCyc Gramene table (computationally predicted pathway/genome database)

Identifier: PWY4FS-8
Pathway class: Phosphatidylglycerol Biosynthesis
Sub-pathways: CDP-diacylglycerol biosynthesis I
Evidence in the reference record: computational

Summary (from the reference record of this pathway):
The biosynthesis of phosphatidylglycerol occurs at three subcellular locations, chloroplast, mitochondrion and ER. The chloroplastidic pathway (phosphatidylglycerol biosynthesis I (plastidic)) utilizes acyl-ACP as the acyl-donor [PMID 16774646], whereas the non-chloroplastidic pathway (depicted here) uses acyl-CoA as the acyl-donor.

Steps:
[CDP-diacylglycerol biosynthesis I]
1. glycerone phosphate + NAD(P)H + H+ => sn-glycerol 3-phosphate + NAD(P)+ (EC 1.1.1.94; GLYC3PDEHYDROGBIOSYN-RXN)
   enzyme: glycerol-3-phosphate dehydrogenase [NAD(P)+], encoded by GDPS-48441
2. an acyl-CoA + sn-glycerol 3-phosphate => a 2-lysophosphatidate + coenzyme A (EC 2.3.1.15; RXN-1381)
   enzyme: glycerol-3-phosphate O-acyltransferase, encoded by GDPS-52171, GDPS-46968, GDPS-51067, GDPS-45664, GDPS-50954, GDPS-48069, GDPS-51769, GDPS-48977, GDPS-46229, GDPS-49555
3. an acyl-CoA + a 2-lysophosphatidate => a phosphatidate + coenzyme A (EC 2.3.1.51; RXN-1623)
   enzyme: 1-acylglycerol-3-phosphate O-acyltransferase, encoded by GDPS-50178, GDPS-48073, GDPS-50032, GDPS-47612, GDPS-49292, GDPS-52692, GDPS-48294, GDPS-49215, GDPS-46968, GDPS-51393, GDPS-46087, GDPS-52872, GDPS-52712, GDPS-53466, GDPS-47501
4. CTP + a phosphatidate + H+ => a CDP-diacylglycerol + diphosphate (EC 2.7.7.41; CDPDIGLYSYN-RXN)
   enzyme: phosphatidate cytidylyltransferase, encoded by GDPS-52656, GDPS-46166
5. a CDP-diacylglycerol + sn-glycerol 3-phosphate => CMP + a phosphatidylglycerophosphate + H+ (EC 2.7.8.5; PHOSPHAGLYPSYN-RXN)
   enzyme: CDP-diacylglycerol-glycerol-3-phosphate 3-phosphatidyltransferase, encoded by GDPS-51876, GDPS-51921
6. a phosphatidylglycerophosphate + H2O => a phosphatidylglycerol + phosphate (EC 3.1.3.27; PGPPHOSPHA-RXN)
   no enzyme is linked to this step in the database

Genes (29): GDPS-48441, GDPS-52171, GDPS-46968, GDPS-51067, GDPS-45664, GDPS-50954, GDPS-48069, GDPS-51769, GDPS-48977, GDPS-46229, GDPS-49555, GDPS-50178, GDPS-48073, GDPS-50032, GDPS-47612, GDPS-49292, GDPS-52692, GDPS-48294, GDPS-49215, GDPS-51393, GDPS-46087, GDPS-52872, GDPS-52712, GDPS-53466, GDPS-47501, GDPS-52656, GDPS-46166, GDPS-51876, GDPS-51921
